One subsystem of AGORA2 Ruminococcus albus 8, a genome-scale metabolic model of Ruminococcus albus 8, version 2.01: 9 reactions and 19 genes.

- D-Glutamate ⇌ 5-Oxo-D-proline + Water in the cytosol. D-Glutamate hydro-lyase (cyclizing), encoded by CUS_RS01215 or WP_002847115.1.
- D-Glutamate ⇌ L-glutamate in the cytosol. glutamate racemase (EC 5.1.1.3), encoded by 246199.4.507.peg.
- 2-Oxoglutarate + L-alanine ⇌ L-glutamate + Pyruvate in the cytosol. L-Alanine Transaminase (EC 2.6.1.2), encoded by 246199.4.3767.peg.
- ATP + L-glutamate + proton ⇌ ADP + L-Glutamyl 1-phosphate in the cytosol. ATP:L-glutamate 1-phosphotransferase, encoded by CUS_RS07540 or WP_037276919.1.
- ATP + L-glutamate + Ammonium → ADP + L-glutamine + proton + hydrogenphosphate in the cytosol. Glutamine Synthetase (EC 6.3.1.2), encoded by 246199.4.2047_18.peg or 246199.4.2560_19.peg.
- 2 L-glutamate + Nicotinamide adenine dinucleotide phosphate ⇌ 2-Oxoglutarate + L-glutamine + proton + Nicotinamide adenine dinucleotide phosphate - reduced in the cytosol. L-Glutamate:NADP+ oxidoreductase (transaminating) (EC 1.4.1.13), encoded by CUS_RS14140 and (CUS_RS07565 or CUS_RS10765).
- L-glutamate + Water + Nicotinamide adenine dinucleotide phosphate ⇌ 2-Oxoglutarate + proton + Nicotinamide adenine dinucleotide phosphate - reduced + Ammonium in the cytosol. glutamate dehydrogenase (NADP) (EC 1.4.1.4), encoded by 246199.4.1281_8.peg or 246199.4.1381_8.peg.
- 2-Oxoglutarate + L-glutamine + proton + Nicotinamide adenine dinucleotide - reduced → 2 L-glutamate + Nicotinamide adenine dinucleotide in the cytosol. glutamate synthase (NADH2) (EC 1.4.1.13), encoded by 246199.4.1134_2.peg or 246199.4.2262_1.peg.
- L-glutamate + proton → 4-Aminobutanoate + Carbon dioxide in the cytosol. Glutamate Decarboxylase (EC 4.1.1.15), encoded by CUS_RS08655 or WP_002852705.1 or CUS_RS16660 or WP_002849770.1.

Genes: 246199.4.3767.peg, CUS_RS07540, WP_037276919.1, 246199.4.2047_18.peg, 246199.4.2560_19.peg, CUS_RS08655, WP_002852705.1, CUS_RS16660, WP_002849770.1, 246199.4.1281_8.peg, 246199.4.1381_8.peg, CUS_RS01215, WP_002847115.1, CUS_RS14140, CUS_RS07565, CUS_RS10765, 246199.4.507.peg, 246199.4.1134_2.peg, 246199.4.2262_1.peg

Subsystem: Glutamate metabolism